TP53 Regulates Transcription of Genes Involved in Cytochrome C Release

Organism: Danio rerio
Source: Reactome R-DRE-6803204

Inferred computationally, by protein orthology, from the curated human pathway; names of forms and residue numbers follow that pathway's proteins.

Part of: TP53 Regulates Transcription of Cell Death Genes

Evidence (PubMed): 22766503, 12606722, 12851404, 11511362, 15126337, 12402042, 11684014, 23365256, 15273740, 15735003, 18676979, 14729977, 15607964, 11463392, 10807576, 7834749

Steps, following the curated links (steps without a link are placed after those that make their inputs):

(1) TRIAP1 binds PRELID1, PRELID3A
Equation: PRELID1, PRELID3A + TRIAP1 -> TRIAP1:PRELID1, PRELID3A
Compartment: mitochondrial intermembrane space
Where:
  PRELID1, PRELID3A = any of prelid1a, prelid3a
  TRIAP1:PRELID1, PRELID3A = complex of PRELID1, PRELID3A, TRIAP1
Evidence (PubMed): 26071602, 23931759
Leads to: step 2

(2) TRIAP1:PRELID1, PRELID3A transports PA from the outer to the inner mitochondrial membrane
Equation: PA [mitochondrial outer membrane] -> PA [mitochondrial inner membrane]
Catalyst: TRIAP1:PRELID1, PRELID3A [mitochondrial intermembrane space], lipid carrier activity
Where:
  PA = phosphatidate(2-)
Evidence (PubMed): 26071602, 23931759
Follows, from another pathway: 1-acyl LPA is acylated to PA by AGPAT5 (OM) (in Synthesis of PA)

(3) STEAP3 binds BNIP3L
Equation: bnip3la [mitochondrial outer membrane] + STEAP3 [endosome membrane] -> STEAP3:BNIP3L [mitochondrial outer membrane]
Where:
  STEAP3:BNIP3L = complex of bnip3la, STEAP3
Evidence (PubMed): 25080938, 12606722

(4) ATM phosphorylates ZNF420
Equation: si:dkeyp-113d7.1(1-688) + ATP -> ADP + phospho-si:dkeyp-113d7.1
Compartment: nucleoplasm
Catalyst: phospho-atm, protein serine/threonine kinase activity (EC 2.7.11.-)
Where:
  phospho-si:dkeyp-113d7.1: with O-phospho-L-serine at 68
  phospho-atm: with O-phospho-L-serine at 1981, N6-acetyl-L-lysine at 3016
Evidence (PubMed): 22334068, 19377469
Follows, from another pathway: MRN activates ATM (in Sensing of DNA Double Strand Breaks)

Members (7): atm, bnip3la, prelid1a, prelid3a, si:dkeyp-113d7.1, steap3, triap1